Pathway: Homologous recombination - Thermotoga petrophila RKU-10
KEGG pathway tnp03440
Organism: Thermotoga petrophila RKU-10 (Prokaryotes > Bacteria > Thermotogota > Thermotoga)
The steps and any description are KEGG's general ones. This genome's genes are matched to them by orthology.
Class: Genetic Information Processing > Replication and repair

Genes:
- Tnap_1262: single-stranded-DNA-specific exonuclease RecJ [K07462; EC 3.1.-.-]
- Tnap_0386: single-strand binding protein [K03111]
- Tnap_0616: recA protein [K03553]
- Tnap_1187: DNA polymerase I [K02335; EC 2.7.7.7]
- Tnap_0795: Holliday junction DNA helicase RuvA [K03550]
- Tnap_1077: Holliday junction DNA helicase RuvB [K03551; EC 5.6.2.4]
- Tnap_0357: crossover junction endodeoxyribonuclease RuvC [K01159; EC 3.1.21.10]
- Tnap_0835: ATP-dependent DNA helicase RecG [K03655; EC 5.6.2.4]
- Tnap_0243: DNA polymerase III, alpha subunit [K02337; EC 2.7.7.7]
- Tnap_0358: DNA polymerase III, alpha subunit [K03763; EC 2.7.7.7]
- Tnap_0892: DNA polymerase III, beta subunit [K02338; EC 2.7.7.7]
- Tnap_0482: DNA polymerase III, subunits gamma and tau [K02343; EC 2.7.7.7]
- Tnap_0569: DNA polymerase III gamma/tau subunits-like protein [K02343; EC 2.7.7.7]
- Tnap_0812: DNA polymerase III, delta subunit [K02340; EC 2.7.7.7]
- Tnap_0278: DNA polymerase III, epsilon subunit [K02342; EC 2.7.7.7]
- Tnap_0808: primosomal protein N' [K04066; EC 5.6.2.4]
